Target: D4A157
Organism: Rattus norvegicus (translated from human by orthology)
Evidence: text mining, prediction, high-throughput screens or automatic expansion of pathway diagrams; not curated as such by hand
Identifier: D4A157

Text-mined or predicted regulation:
- Transcription factors without a cited paper, each regulates transcription of D4A157: A0A8I5ZMQ8 [ENCODE-proximal, HOCOMOCO, JASPAR, PAZAR, DoRothEA confidence C]; A6KC47, E2f4, Ets1, Foxa1, Hnf4a [PAZAR, DoRothEA confidence D]; Jund, Pax5 [ENCODE-proximal]